One subsystem of 2382163.3 (emmamglass/ProbioticsAndWomensHealth), a genome-scale metabolic model of Streptococcus koreensis: 13 reactions and 11 genes.
The model file names no subsystems; reactions are grouped by the subsystem or pathway that their identifiers have in BiGG, VMH, KEGG or MetaCyc, so a group may be only a fragment of its pathway.
Gene identifiers with a prefix, such as ski:D7D50_06785, appear to be sequence matches in KEGG and can belong to other species.

1. ATP:pantothenate 4'-phosphotransferase, EC 2.7.1.33, 2.7.1.34
   Pantetheine + ATP ⇌ Phosphopantetheine + ADP + H+  (cytosol)
   Genes: ski:D7D50_06785

2. Pantetheine-Phosphate Adenylyltransferase, EC 2.7.7.3
   ATP + Phosphopantetheine → Dephospho-CoA + PPi  (cytosol)
   Genes: sig:N596_00165

3. Dephospho-Coa Kinase, EC 2.7.1.24
   ATP + Dephospho-CoA → ADP + CoA + H+  (cytosol)
   Genes: ski:D7D50_06070

4. ATP:pantothenate 4'-phosphotransferase, EC 2.7.1.33
   N-Pantothenoylcysteine + ATP ⇌ ADP + H+ + (R)-4'-Phosphopantothenoyl-L-cysteine  (cytosol)
   Genes: ski:D7D50_06785

5. N-[(R)-4'-Phosphopantothenoyl]-L-cysteine carboxy-lyase, EC 4.1.1.36
   (R)-4'-Phosphopantothenoyl-L-cysteine + H+ → CO2 + Phosphopantetheine  (cytosol)
   Genes: ski:D7D50_08120

6. Acetolactate Synthase, EC 2.2.1.6
   2 Pyruvate + H+ → CO2 + ALCTT  (cytosol)
   Genes: sig:N596_09145 or ski:D7D50_01055

7. 2,3-Dihydroxy-3-Methylbutanoate:Nadp+ Oxidoreductase (Isomerizing), EC 1.1.1.86
   ALCTT + NADPH + H+ ⇌ 2,3-Dihydroxy-isovalerate + NADP  (cytosol)
   Genes: sip:N597_01030

8. 2,3-Dihydroxy-3-methylbutanoate hydro-lyase, EC 4.2.1.9
   2,3-Dihydroxy-isovalerate → H2O + 3-Methyl-2-oxobutanoate  (cytosol)
   Genes: sip:N597_09675

9. CoA:apo-[acyl-carrier-protein] pantetheinephosphotransferase, EC 2.7.8.-, 2.7.8.7
   apo-ACP + CoA ⇌ Adenosine 3-5-bisphosphate + ACP  (cytosol)
   Genes: sig:N596_05380

10. (R)-Pantoate:NADP+ 2-oxidoreductase, EC 1.1.1.169
   Pantoate + NADP ⇌ 2-Dehydropantoate + NADPH + H+  (cytosol)
   Genes: sdz:Asd1617_00381

11. ATP:pantothenate 4-phosphotransferase
   H2O [cytosol] + ATP [cytosol] + PAN [extracellular] → ADP [cytosol] + Phosphate [cytosol] + H+ [cytosol] + PAN [cytosol]

12. ATP:pantothenate 4'-phosphotransferase, EC 2.7.1.33
   PAN + ATP ⇌ ADP + H+ + 4-phosphopantothenate  (cytosol)
   Genes: ski:D7D50_06785

13. (R)-4'-Phosphopantothenate:L-Cysteine Ligase, EC 6.3.2.5
   4-phosphopantothenate + CTP + L-Cysteine → (R)-4'-Phosphopantothenoyl-L-cysteine + PPi + CMP + 2 H+  (cytosol)
   Genes: ski:D7D50_08115

Genes: ski:D7D50_08115, sip:N597_01030, ski:D7D50_06785, sip:N597_09675, sig:N596_09145, ski:D7D50_01055, sig:N596_00165, ski:D7D50_06070, sig:N596_05380, sdz:Asd1617_00381, ski:D7D50_08120

Subsystem: Pantothenate and CoA biosynthesis